# Do003355.1 targets

Organism: Dichanthelium oligosanthes
Source: PlantRegMap
Method: promoter scan with the factor's binding motif, no further support

Genes with the motif in their promoter (1233):
Do000008.1, Do000018.1, Do000115.1, Do000135.1, Do000150.1, Do000160.1, Do000167.1, Do000170.1, Do000230.1, Do000233.1, Do000242.1, Do000245.1, Do000271.1, Do000272.1, Do000273.1, Do000276.1, Do000284.1, Do000312.1, Do000321.1, Do000360.1, Do000425.1, Do000480.1, Do000568.1, Do000581.1, Do000661.1,
Do000669.1, Do000702.1, Do000717.1, Do000723.1, Do000741.1, Do000745.1, Do000767.1, Do000776.1, Do000789.1, Do000820.1, Do000863.1, Do000876.1, Do000947.1, Do000969.1, Do000973.1, Do000990.1, Do001018.1, Do001027.1, Do001052.1, Do001053.1, Do001062.1, Do001068.1, Do001112.1, Do001114.1, Do001128.1,
Do001146.1, Do001167.1, Do001221.1, Do001226.1, Do001231.1, Do001234.1, Do001287.1, Do001291.1, Do001297.1, Do001353.1, Do001360.1, Do001367.1, Do001384.1, Do001413.1, Do001422.1, Do001496.1, Do001508.1, Do001563.1, Do001567.1, Do001582.1, Do001584.1, Do001600.1, Do001626.1, Do001630.1, Do001662.1,
Do001668.1, Do001671.1, Do001679.1, Do001715.1, Do001717.1, Do001730.1, Do001759.1, Do001765.1, Do001851.1, Do001877.1, Do001884.1, Do001885.1, Do001898.1, Do001929.1, Do001940.1, Do001948.1, Do001983.1, Do001987.1, Do002009.1, Do002106.1, Do002112.1, Do002150.1, Do002153.1, Do002233.1, Do002251.1,
Do002260.1, Do002271.1, Do002273.1, Do002299.1, Do002342.1, Do002354.1, Do002362.1, Do002400.1, Do002416.1, Do002443.1, Do002514.1, Do002553.1, Do002597.1, Do002603.1, Do002605.1, Do002614.1, Do002649.1, Do002665.1, Do002694.1, Do002719.1, Do002731.1, Do002745.1, Do002806.1, Do002865.1, Do002874.1,
Do002893.1, Do002995.1, Do003014.1, Do003071.1, Do003072.1, Do003075.1, Do003076.1, Do003077.1, Do003096.1, Do003108.1, Do003111.1, Do003118.1, Do003132.1, Do003133.1, Do003189.1, Do003212.1, Do003248.1, Do003249.1, Do003276.1, Do003293.1, Do003374.1, Do003375.1, Do003400.1, Do003428.1, Do003453.1,
Do003475.1, Do003477.1, Do003513.1, Do003514.1, Do003528.1, Do003533.1, Do003564.1, Do003614.1, Do003642.1, Do003683.1, Do003709.1, Do003748.1, Do003761.1, Do003782.1, Do003901.1, Do003931.1, Do003977.1, Do004013.1, Do004017.1, Do004119.1, Do004147.1, Do004157.1, Do004240.1, Do004242.1, Do004263.1,
Do004354.1, Do004359.1, Do004415.1, Do004439.1, Do004490.1, Do004500.1, Do004588.1, Do004616.1, Do004622.1, Do004656.1, Do004702.1, Do004706.1, Do004727.1, Do004746.1, Do004759.1, Do004763.1, Do004773.1, Do004783.1, Do004804.1, Do004806.1, Do004821.1, Do004898.1, Do004912.1, Do004937.1, Do004955.1,
Do005045.1, Do005066.1, Do005073.1, Do005093.1, Do005118.1, Do005125.1, Do005138.1, Do005161.1, Do005178.1, Do005191.1, Do005247.1, Do005259.1, Do005275.1, Do005295.1, Do005312.1, Do005358.1, Do005407.1, Do005415.1, Do005419.1, Do005437.1, Do005468.1, Do005478.1, Do005498.1, Do005512.1, Do005518.1,
Do005520.1, Do005526.1, Do005532.1, Do005542.1, Do005562.1, Do005568.1, Do005595.1, Do005611.1, Do005626.1, Do005691.1, Do005743.1, Do005745.1, Do005788.1, Do005850.1, Do005938.1, Do005994.1, Do006000.1, Do006077.1, Do006078.1, Do006135.1, Do006180.1, Do006181.1, Do006217.1, Do006251.1, Do006264.1,
Do006273.1, Do006322.1, Do006325.1, Do006347.1, Do006358.1, Do006381.1, Do006394.1, Do006402.1, Do006416.1, Do006466.1, Do006508.1, Do006613.1, Do006614.1, Do006698.1, Do006704.1, Do006721.1, Do006764.1, Do006768.1, Do006806.1, Do006808.1, Do006860.1, Do006898.1, Do006916.1, Do006996.1, Do007025.1,
Do007026.1, Do007049.1, Do007057.1, Do007059.1, Do007106.1, Do007116.1, Do007128.1, Do007145.1, Do007165.1, Do007198.1, Do007217.1, Do007234.1, Do007240.1, Do007254.1, Do007303.1, Do007418.1, Do007427.1, Do007472.1, Do007481.1, Do007511.1, Do007544.1, Do007611.1, Do007691.1, Do007728.1, Do007747.1,
Do007773.1, Do007870.1, Do007937.1, Do007977.1, Do007978.1, Do008001.1, Do008015.1, Do008016.1, Do008080.1, Do008107.1, Do008125.1, Do008143.1, Do008159.1, Do008187.1, Do008190.1, Do008213.1, Do008241.1, Do008242.1, Do008247.1, Do008270.1, Do008272.1, Do008276.1, Do008280.1, Do008302.1, Do008317.1,
Do008351.1, Do008414.1, Do008441.1, Do008472.1, Do008477.1, Do008480.1, Do008536.1, Do008579.1, Do008580.1, Do008588.1, Do008701.1, Do008740.1, Do008769.1, Do008776.1, Do008794.1, Do008795.1, Do008802.1, Do008814.1, Do008830.1, Do008839.1, Do008851.1, Do008888.1, Do008897.1, Do008922.1, Do008972.1,
Do009015.1, Do009076.1, Do009116.1, Do009118.1, Do009139.1, Do009150.1, Do009163.1, Do009169.1, Do009223.1, Do009230.1, Do009241.1, Do009279.1, Do009286.1, Do009289.1, Do009337.1, Do009341.1, Do009356.1, Do009395.1, Do009407.1, Do009409.1, Do009424.1, Do009425.1, Do009473.1, Do009506.1, Do009511.1,
Do009556.1, Do009569.1, Do009576.1, Do009644.1, Do009691.1, Do009729.1, Do009732.1, Do009778.1, Do009788.1, Do009797.1, Do009911.1, Do009913.1, Do009923.1, Do009945.1, Do009976.1, Do009989.1, Do010009.1, Do010019.1, Do010029.1, Do010038.1, Do010072.1, Do010091.1, Do010103.1, Do010124.1, Do010153.1,
Do010230.1, Do010250.1, Do010296.1, Do010303.1, Do010316.1, Do010342.1, Do010345.1, Do010357.1, Do010481.1, Do010502.1, Do010503.1, Do010555.1, Do010585.1, Do010616.1, Do010638.1, Do010647.1, Do010683.1, Do010711.1, Do010715.1, Do010722.1, Do010782.1, Do010807.1, Do010832.1, Do010849.1, Do010863.1,
Do010901.1, Do010907.1, Do010910.1, Do010925.1, Do010956.1, Do010984.1, Do010994.1, Do011012.1, Do011056.1, Do011069.1, Do011080.1, Do011119.1, Do011121.1, Do011123.1, Do011144.1, Do011145.1, Do011155.1, Do011219.1, Do011254.1, Do011284.1, Do011299.1, Do011324.1, Do011356.1, Do011419.1, Do011424.1,
Do011445.1, Do011455.1, Do011484.1, Do011583.1, Do011592.1, Do011602.1, Do011608.1, Do011630.1, Do011637.1, Do011642.1, Do011651.1, Do011660.1, Do011669.1, Do011692.1, Do011699.1, Do011741.1, Do011748.1, Do011751.1, Do011857.1, Do011881.1, Do011906.1, Do011917.1, Do011925.1, Do011963.1, Do011995.1,
Do011999.1, Do012016.1, Do012096.1, Do012167.1, Do012178.1, Do012200.1, Do012213.1, Do012226.1, Do012255.1, Do012256.1, Do012261.1, Do012298.1, Do012310.1, Do012317.1, Do012320.1, Do012338.1, Do012411.1, Do012434.1, Do012476.1, Do012501.1, Do012509.1, Do012514.1, Do012525.1, Do012527.1, Do012564.1,
Do012565.1, Do012572.1, Do012583.1, Do012598.1, Do012607.1, Do012622.1, Do012627.1, Do012656.1, Do012665.1, Do012723.1, Do012781.1, Do012866.1, Do012874.1, Do012880.1, Do012892.1, Do012904.1, Do012966.1, Do012970.1, Do012992.1, Do013070.1, Do013071.1, Do013072.1, Do013080.1, Do013131.1, Do013176.1,
Do013187.1, Do013199.1, Do013275.1, Do013283.1, Do013300.1, Do013381.1, Do013395.1, Do013403.1, Do013426.1, Do013435.1, Do013468.1, Do013490.1, Do013497.1, Do013506.1, Do013540.1, Do013566.1, Do013594.1, Do013596.1, Do013608.1, Do013615.1, Do013619.1, Do013638.1, Do013655.1, Do013657.1, Do013688.1,
Do013711.1, Do013728.1, Do013737.1, Do013753.1, Do013780.1, Do013826.1, Do013857.1, Do013878.1, Do013900.1, Do013974.1, Do013991.1, Do014030.1, Do014052.1, Do014087.1, Do014113.1, Do014140.1, Do014162.1, Do014163.1, Do014179.1, Do014191.1, Do014194.1, Do014197.1, Do014231.1, Do014250.1, Do014252.1,
Do014264.1, Do014269.1, Do014293.1, Do014302.1, Do014314.1, Do014321.1, Do014356.1, Do014371.1, Do014406.1, Do014430.1, Do014433.1, Do014443.1, Do014470.1, Do014496.1, Do014498.1, Do014501.1, Do014615.1, Do014656.1, Do014681.1, Do014718.1, Do014759.1, Do014760.1, Do014765.1, Do014769.1, Do014791.1,
Do014814.1, Do014832.1, Do014843.1, Do014854.1, Do014862.1, Do014863.1, Do014898.1, Do014912.1, Do014928.1, Do014954.1, Do014985.1, Do014998.1, Do015022.1, Do015033.1, Do015119.1, Do015143.1, Do015146.1, Do015208.1, Do015209.1, Do015218.1, Do015223.1, Do015226.1, Do015254.1, Do015266.1, Do015276.1,
Do015279.1, Do015321.1, Do015335.1, Do015341.1, Do015377.1, Do015390.1, Do015452.1, Do015470.1, Do015506.1, Do015514.1, Do015561.1, Do015601.1, Do015655.1, Do015665.1, Do015749.1, Do015870.1, Do015893.1, Do015897.1, Do015917.1, Do015935.1, Do015985.1, Do016007.1, Do016010.1, Do016016.1, Do016044.1,
Do016050.1, Do016093.1, Do016184.1, Do016209.1, Do016249.1, Do016252.1, Do016294.1, Do016317.1, Do016371.1, Do016390.1, Do016399.1, Do016449.1, Do016461.1, Do016506.1, Do016530.1, Do016533.1, Do016565.1, Do016594.1, Do016652.1, Do016678.1, Do016687.1, Do016715.1, Do016730.1, Do016740.1, Do016752.1,
Do016787.1, Do016836.1, Do016849.1, Do016878.1, Do016935.1, Do016976.1, Do016977.1, Do017008.1, Do017044.1, Do017101.1, Do017117.1, Do017147.1, Do017194.1, Do017256.1, Do017259.1, Do017270.1, Do017307.1, Do017327.1, Do017351.1, Do017403.1, Do017417.1, Do017422.1, Do017440.1, Do017465.1, Do017478.1,
Do017511.1, Do017512.1, Do017515.1, Do017532.1, Do017556.1, Do017565.1, Do017624.1, Do017629.1, Do017631.1, Do017634.1, Do017647.1, Do017690.1, Do017743.1, Do017761.1, Do017783.1, Do017827.1, Do017828.1, Do017843.1, Do017871.1, Do017878.1, Do017897.1, Do017910.1, Do017916.1, Do017922.1, Do017964.1,
Do017984.1, Do018007.1, Do018048.1, Do018051.1, Do018054.1, Do018057.1, Do018068.1, Do018168.1, Do018256.1, Do018351.1, Do018390.1, Do018415.1, Do018423.1, Do018431.1, Do018559.1, Do018594.1, Do018601.1, Do018604.1, Do018638.1, Do018678.1, Do018711.1, Do018721.1, Do018774.1, Do018804.1, Do018852.1,
Do018871.1, Do018886.1, Do018915.1, Do018976.1, Do018983.1, Do019003.1, Do019040.1, Do019047.1, Do019096.1, Do019167.1, Do019176.1, Do019177.1, Do019195.1, Do019292.1, Do019336.1, Do019358.1, Do019373.1, Do019379.1, Do019413.1, Do019416.1, Do019432.1, Do019450.1, Do019576.1, Do019581.1, Do019595.1,
Do019599.1, Do019612.1, Do019647.1, Do019671.1, Do019677.1, Do019692.1, Do019694.1, Do019695.1, Do019711.1, Do019743.1, Do019775.1, Do019822.1, Do019918.1, Do019944.1, Do019996.1, Do020021.1, Do020036.1, Do020037.1, Do020081.1, Do020109.1, Do020114.1, Do020115.1, Do020122.1, Do020158.1, Do020162.1,
Do020182.1, Do020200.1, Do020205.1, Do020249.1, Do020271.1, Do020283.1, Do020313.1, Do020329.1, Do020340.1, Do020365.1, Do020390.1, Do020424.1, Do020447.1, Do020448.1, Do020490.1, Do020499.1, Do020500.1, Do020548.1, Do020551.1, Do020552.1, Do020605.1, Do020681.1, Do020691.1, Do020722.1, Do020755.1,
Do020757.1, Do020765.1, Do020775.1, Do020799.1, Do020817.1, Do020838.1, Do020930.1, Do020934.1, Do020941.1, Do020991.1, Do020999.1, Do021016.1, Do021030.1, Do021134.1, Do021136.1, Do021140.1, Do021161.1, Do021162.1, Do021274.1, Do021301.1, Do021303.1, Do021304.1, Do021307.1, Do021352.1, Do021363.1,
Do021388.1, Do021391.1, Do021400.1, Do021402.1, Do021412.1, Do021456.1, Do021472.1, Do021477.1, Do021503.1, Do021525.1, Do021565.1, Do021570.1, Do021588.1, Do021598.1, Do021601.1, Do021644.1, Do021650.1, Do021652.1, Do021656.1, Do021680.1, Do021692.1, Do021715.1, Do021728.1, Do021732.1, Do021733.1,
Do021780.1, Do021833.1, Do021868.1, Do021896.1, Do021912.1, Do021926.1, Do021955.1, Do021975.1, Do021999.1, Do022062.1, Do022076.1, Do022109.1, Do022112.1, Do022116.1, Do022138.1, Do022208.1, Do022211.1, Do022218.1, Do022221.1, Do022222.1, Do022239.1, Do022242.1, Do022276.1, Do022291.1, Do022307.1,
Do022325.1, Do022328.1, Do022345.1, Do022407.1, Do022417.1, Do022459.1, Do022466.1, Do022473.1, Do022521.1, Do022530.1, Do022557.1, Do022564.1, Do022582.1, Do022681.1, Do022693.1, Do022738.1, Do022760.1, Do022789.1, Do022811.1, Do022834.1, Do022839.1, Do022909.1, Do022930.1, Do022944.1, Do023022.1,
Do023046.1, Do023075.1, Do023082.1, Do023089.1, Do023137.1, Do023147.1, Do023160.1, Do023184.1, Do023217.1, Do023219.1, Do023229.1, Do023256.1, Do023262.1, Do023288.1, Do023297.1, Do023302.1, Do023304.1, Do023308.1, Do023337.1, Do023338.1, Do023358.1, Do023364.1, Do023404.1, Do023405.1, Do023416.1,
Do023420.1, Do023421.1, Do023441.1, Do023442.1, Do023483.1, Do023494.1, Do023502.1, Do023507.1, Do023533.1, Do023538.1, Do023577.1, Do023579.1, Do023597.1, Do023677.1, Do023705.1, Do023736.1, Do023748.1, Do023752.1, Do023768.1, Do023874.1, Do023875.1, Do023885.1, Do023933.1, Do023942.1, Do023947.1,
Do023951.1, Do023961.1, Do023973.1, Do024003.1, Do024012.1, Do024032.1, Do024035.1, Do024039.1, Do024070.1, Do024084.1, Do024159.1, Do024170.1, Do024222.1, Do024230.1, Do024299.1, Do024309.1, Do024316.1, Do024318.1, Do024325.1, Do024438.1, Do024455.1, Do024463.1, Do024494.1, Do024545.1, Do024557.1,
Do024561.1, Do024570.1, Do024610.1, Do024692.1, Do024703.1, Do024718.1, Do024760.1, Do024770.1, Do024793.1, Do024833.1, Do024858.1, Do024913.1, Do024934.1, Do024950.1, Do024956.1, Do024966.1, Do024996.1, Do025048.1, Do025099.1, Do025154.1, Do025167.1, Do025173.1, Do025190.1, Do025194.1, Do025199.1,
Do025203.1, Do025225.1, Do025231.1, Do025250.1, Do025263.1, Do025267.1, Do025319.1, Do025353.1, Do025393.1, Do025394.1, Do025414.1, Do025428.1, Do025435.1, Do025447.1, Do025453.1, Do025476.1, Do025477.1, Do025480.1, Do025585.1, Do025593.1, Do025618.1, Do025645.1, Do025648.1, Do025659.1, Do025668.1,
Do025673.1, Do025686.1, Do025702.1, Do025703.1, Do025734.1, Do025756.1, Do025774.1, Do025783.1, Do025796.1, Do025804.1, Do025833.1, Do025842.1, Do025935.1, Do025956.1, Do025964.1, Do025986.1, Do026006.1, Do026008.1, Do026015.1, Do026032.1, Do026037.1, Do026081.1, Do026082.1, Do026129.1, Do026140.1,
Do026165.1, Do026250.1, Do026271.1, Do026320.1, Do026486.1, Do026492.1, Do026520.1, Do026554.1, Do026590.1, Do026633.1, Do026655.1, Do026656.1, Do026658.1, Do026679.1, Do026684.1, Do026721.1, Do026757.1, Do026775.1, Do026776.1, Do026782.1, Do026810.1, Do026818.1, Do026840.1, Do026878.1, Do026884.1,
Do026929.1, Do026974.1, Do027022.1, Do027043.1, Do027116.1, Do027118.1, Do027120.1, Do027197.1, Do027234.1, Do027424.1, Do027430.1, Do027434.1, Do027467.1, Do027483.1, Do027496.1, Do027533.1, Do027535.1, Do027545.1, Do027585.1, Do027628.1, Do027652.1, Do027677.1, Do027710.1, Do027725.1, Do027743.1,
Do027750.1, Do027776.1, Do027797.1, Do027813.1, Do027845.1, Do027846.1, Do027847.1, Do027891.1, Do027949.1, Do027976.1, Do027977.1, Do027986.1, Do028001.1, Do028006.1, Do028093.1, Do028108.1, Do028130.1, Do028133.1, Do028184.1, Do028199.1, Do028201.1, Do028210.1, Do028212.1, Do028218.1, Do028233.1,
Do028245.1, Do028286.1, Do028295.1, Do028301.1, Do028318.1, Do028335.1, Do028340.1, Do028385.1, Do028423.1, Do028485.1, Do028493.1, Do028543.1, Do028580.1, Do028588.1, Do028601.1, Do028617.1, Do028626.1, Do028628.1, Do028669.1, Do028724.1, Do028727.1, Do028736.1, Do028750.1, Do028768.1, Do028786.1,
Do028794.1, Do028822.1, Do028828.1, Do028830.1, Do028843.1, Do028887.1, Do028909.1, Do028920.1, Do028925.1, Do028995.1, Do029008.1, Do029023.1, Do029037.1, Do029066.1, Do029069.1, Do029070.1, Do029096.1, Do029119.1, Do029133.1, Do029134.1, Do029146.1, Do029196.1, Do029221.1, Do029233.1, Do029235.1,
Do029258.1, Do029264.1, Do029283.1, Do029289.1, Do029294.1, Do029296.1, Do029333.1, Do029338.1, Do029357.1, Do029369.1, Do029401.1, Do029420.1, Do029426.1, Do029497.1, Do029503.1, Do029512.1, Do029513.1, Do029523.1, Do029544.1, Do029575.1, Do029597.1, Do029715.1, Do029725.1, Do029747.1, Do029785.1,
Do029823.1, Do029871.1, Do029888.1, Do029913.1, Do029925.1, Do029927.1, Do029946.1, Do030140.1
